Photosynthesis > photophosphorylation > cytochrome b6/f complex > assembly
Cucumis sativus L., MapMan bin assignment (PLAZA 5.0)

Identifier: 1.1.2.9
Parent bin: Photosynthesis > photophosphorylation > cytochrome b6/f complex
Child terms with annotated genes: Photosynthesis > photophosphorylation > cytochrome b6/f complex > assembly > CCB cytochrome b6 maturation system (system IV) (4); Photosynthesis > photophosphorylation > cytochrome b6/f complex > assembly > CCS cytochrome f/c6 maturation system (system II) (2); Photosynthesis > photophosphorylation > cytochrome b6/f complex > assembly > assembly factor (HCF153) (1); Photosynthesis > photophosphorylation > cytochrome b6/f complex > assembly > assembly factor (HCF222) (1); Photosynthesis > photophosphorylation > cytochrome b6/f complex > assembly > assembly factor (HCF164) (1); Photosynthesis > photophosphorylation > cytochrome b6/f complex > assembly > assembly factor (DAC) (1)

Photosynthesis > photophosphorylation > cytochrome b6/f complex > assembly > CCB cytochrome b6 maturation system (system IV) (4):
CsaV3_7G029440 CsaV3_5G032010 CsaV3_3G016830 CsaV3_5G024930

Photosynthesis > photophosphorylation > cytochrome b6/f complex > assembly > CCS cytochrome f/c6 maturation system (system II) (2):
- CsaV3_3G005970
- CsaV3_7G010230

Photosynthesis > photophosphorylation > cytochrome b6/f complex > assembly > assembly factor (HCF153) (1):
CsaV3_5G024570

Photosynthesis > photophosphorylation > cytochrome b6/f complex > assembly > assembly factor (HCF222) (1):
- CsaV3_4G010120

Photosynthesis > photophosphorylation > cytochrome b6/f complex > assembly > assembly factor (HCF164) (1):
- CsaV3_6G042720

Photosynthesis > photophosphorylation > cytochrome b6/f complex > assembly > assembly factor (DAC) (1):
- CsaV3_1G004470
